EMBL GEMs Erythrobacter litoralis HTCC2594: Nucleotide Metabolism
Organism: Erythrobacter litoralis HTCC2594
3 reactions and 3 genes.
The model file names no subsystems; reactions are grouped by the subsystem or pathway that their identifiers have in BiGG, VMH, KEGG or MetaCyc, so a group may be only a fragment of its pathway.

- AMP + Inorganic triphosphate <=> ADP + Diphosphate in the cytosol. Adenylate kinase (Inorganic triphosphate) (EC 2.7.4.3), encoded by WP_011414540.1.
- ATP + Ammonium + UTP => ADP + CTP + 2 H+ + Phosphate in the cytosol. CTP synthase  NH3 (EC 6.3.4.2), encoded by WP_011414220.1.
- H+ + H2O + 5-Methylcytosine <=> Ammonium + Thymine in the cytosol. 5-Methylcytosine aminohydrolase (EC 3.5.4.1), encoded by WP_041685339.1.